RHO GTPases Activate Rhotekin and Rhophilins

Organism: Danio rerio
Source: Reactome R-DRE-5666185

Inferred computationally, by protein orthology, from the curated human pathway; names of forms and residue numbers follow that pathway's proteins.

References, PMID: 8571126, 10591629, 12221077, 16979770, 10940294, 15504364, 17546647, 10873388, 15480428, 22228765, 8662891, 16007136, 12473120

Parent pathway: RHO GTPase Effectors

Steps (the source gives no order):

Reaction 1: RHOA:GTP:RTKN binds LIN7B
Inputs: LIN7B + RHOA:GTP:RTKN
Outputs: RHOA:GTP:RTKN:LIN7B
Location: plasma membrane
Where:
  RHOA:GTP:RTKN = complex of rtknb, RHOA:GTP
  RHOA:GTP = complex of GTP, RHOA (rhoac)
  RHOA:GTP:RTKN:LIN7B = complex of rtknb, RHOA:GTP, LIN7B
References, PMID: 16979770

Reaction 2: RHOA:GTP binds RHPN1 or RHPN2
Inputs: RHPN2 [cytosol] + RHOA:GTP [plasma membrane]
Outputs: RHOA:GTP:RHPN1,RHPN2 [plasma membrane]
Where:
  RHOA:GTP:RHPN1,RHPN2 = complex of RHPN2, RHOA:GTP
References, PMID: 8571126, 12221077

Members (4): lin7b, rhoac, rhpn2, rtknb